Pathway: Protein processing in endoplasmic reticulum - Pituophis catenifer annectens (San Diego gophersnake)
KEGG pathway pcae04141
Organism: Pituophis catenifer annectens (San Diego gophersnake) (Eukaryotes > Animals > Reptiles > Squamata)
Genes are placed on KEGG's reference pathway by orthology. The organism may not use every step.
Class: Genetic Information Processing > Folding, sorting and degradation

The endoplasmic reticulum (ER) is a subcellular organelle where proteins are folded with the help of lumenal chaperones. Newly synthesized peptides enter the ER via the sec61 pore and are glycosylated. Correctly folded proteins are packaged into transport vesicles that shuttle them to the Golgi complex. Misfolded proteins are retained within the ER lumen in complex with molecular chaperones. Proteins that are terminally misfolded bind to BiP and are directed toward degradation through the proteasome in a process called ER-associated degradation (ERAD). Accumulation of misfolded proteins in the ER causes ER stress and activates a signaling pathway called the unfolded protein response (UPR). In certain severe situations, however, the protective mechanisms activated by the UPR are not sufficient to restore normal ER function and cells die by apoptosis.

Interactions and regulation (reference wiring, genes placed by orthology)
* SEC13/SEC31A binds SEC23B group (SEC23B, SEC23A, SEC24A, SEC24C, SEC24D, SEC24B) and SAR1B/SAR1A.
* PREB activates SAR1B/SAR1A.
* ERO1A activates P4HB group (P4HB, PDIA6, ERP29, TXNDC5).
* BCAP31 binds the complex of SSR1/SSR2/SSR4 + SEC61A1/SEC61G.
* SVIP inhibits UBXN4 group (UBXN4, UBXN1, UBXN2A, UBXN6, NSFL1C) and NPLOC4.
* SVIP binds VCP/139312540 [VCP].
* UBXN4 group binds VCP/139312540 [VCP].
* NPLOC4 binds VCP/139312540 [VCP] and UFD1.
* EIF2S1 activates ATF4.
* ATF4 activates DDIT3.
* DDIT3 inhibits BCL2.
* NFE2L2 activates DDIT3.
* WFS1 inhibits ATF6/ATF6B.
* ATF6/ATF6B activates DDIT3.
* ERN1/ERN2 activates TRAF2/139309345 [TRAF2] and XBP1.
* TRAF2/139309345 [TRAF2] activates MAP3K5.
* MAP3K5 activates MAP2K7.
* MAP2K7 activates MAPK9/MAPK8/MAPK10.
* XBP1 activates DDIT3.
* BCL2 inhibits BAK1.
* BAK1 activates CAPN11/CAPN1/CAPN2.

Genes
* OST4 (139319132): dolichyl-diphosphooligosaccharide---protein glycosyltransferase subunit 4 [K00730]
* MOGS (139320203): (RefSeq) mannosyl-oligosaccharide glucosidase [K01228; EC 3.2.1.106]
* MAN1A1 (139308849): mannosyl-oligosaccharide alpha-1,2-mannosidase [K01230; EC 3.2.1.113]
* MAN1A2 (139311014): mannosyl-oligosaccharide alpha-1,2-mannosidase [K01230; EC 3.2.1.113]
* MAN1C1 (139321262): mannosyl-oligosaccharide alpha-1,2-mannosidase [K01230; EC 3.2.1.113]
* CAPN11 (139308704): calpain-1 [K01367; EC 3.4.22.52]
* CAPN1 (139322199): calpain-1 [K01367; EC 3.4.22.52]
* BCL2 (139316017): apoptosis regulator Bcl-2 [K02161]
* SKP1 (139312479): (RefSeq) S-phase kinase-associated protein 1 isoform X1 [K03094]
* 139309345: TNF receptor-associated factor 2 [K03173; EC 2.3.2.27]
* TRAF2 (139325827): TNF receptor-associated factor 2 [K03173; EC 2.3.2.27]
* EIF2S1 (139312747): translation initiation factor 2 subunit 1 [K03237]
* 139321435: heat shock cognate 71 kDa protein-like [K03283]
* BOLA1 (139322149): (RefSeq) bolA-like protein 1 [K03283]
* 139322151: heat shock 70 kDa protein 1-like [K03283]
* HSPA8 (139323173): (RefSeq) heat shock cognate 71 kDa protein [K03283]
* CAPN2 (139320862): calpain-2 [K03853; EC 3.4.22.53]
* RBX1 (139319223): E3 ubiquitin-protein ligase RBX1 [K03868; EC 2.3.2.32]
* HSP90AB1 (139308702): (RefSeq) heat shock protein HSP 90-beta [K04079]
* HSP90AA1 (139315603): (RefSeq) heat shock protein HSP 90-alpha [K04079]
* ATF4 (139319059): (RefSeq) cyclic AMP-dependent transcription factor ATF-4 [K04374]
* MAP3K5 (139308821): (RefSeq) mitogen-activated protein kinase kinase kinase 5 [K04426; EC 2.7.11.25]
* MAP2K7 (139312535): (RefSeq) dual specificity mitogen-activated protein kinase kinase 7 [K04431; EC 2.7.12.2]
* MAPK9 (139312456): (RefSeq) mitogen-activated protein kinase 9 [K04440; EC 2.7.11.24]
* MAPK8 (139316610): (RefSeq) mitogen-activated protein kinase 8 isoform X1 [K04440; EC 2.7.11.24]
* MAPK10 (139320656): (RefSeq) mitogen-activated protein kinase 10 isoform X1 [K04440; EC 2.7.11.24]
* DDIT3 (139312848): (RefSeq) DNA damage-inducible transcript 3 protein isoform X1 [K04452]
* 139317183: ubiquilin-1-like [K04523]
* UBE2J2 (139326042): ubiquitin-conjugating enzyme E2 J2 [K04554; EC 2.3.2.23]
* UBE2G2 (139317921): ubiquitin-conjugating enzyme E2 G2 [K04555; EC 2.3.2.23]
* PRKN (139322339): parkin [K04556; EC 2.3.2.31]
* SSR4 (139310907): translocon-associated protein subunit delta [K04571]
* NFE2L2 (139308599): (RefSeq) nuclear factor erythroid 2-related factor 2 [K05638]
* UBE2D2 (139314867): ubiquitin-conjugating enzyme E2 D [K06689; EC 2.3.2.23]
* UBE2D1 (139318410): ubiquitin-conjugating enzyme E2 D [K06689; EC 2.3.2.23]
* UBE2D3 (139320062): ubiquitin-conjugating enzyme E2 D [K06689; EC 2.3.2.23]
* STT3B (139317356): dolichyl-diphosphooligosaccharide---protein glycosyltransferase [K07151; EC 2.4.99.18]
* STT3A (139323305): dolichyl-diphosphooligosaccharide---protein glycosyltransferase [K07151; EC 2.4.99.18]
* SEC61G (139316998): protein transport protein SEC61 subunit gamma and related proteins [K07342]
* MBTPS2 (139317092): S2P endopeptidase [K07765; EC 3.4.24.85]
* SAR1B (139312472): GTP-binding protein SAR1 [K07953; EC 3.6.5.-]
* SAR1A (139318321): GTP-binding protein SAR1 [K07953; EC 3.6.5.-]
* CANX (139312448): calnexin [K08054]
* PDIA3 (139323802): (RefSeq) protein disulfide-isomerase A3 [K08056; EC 5.3.4.1]
* CALR3 (139308239): calreticulin [K08057]
* CALR (139312992): calreticulin [K08057]
* 139315240: calreticulin [K08057]
* MBTPS1 (139323407): membrane-bound transcription factor site-1 protease [K08653; EC 3.4.21.112]
* ERN1 (139310262): (RefSeq) serine/threonine-protein kinase/endoribonuclease IRE1 [K08852; EC 2.7.11.1, 3.1.26.-]
* ERN2 (139325438): (RefSeq) serine/threonine-protein kinase/endoribonuclease IRE2 [K08852; EC 2.7.11.1, 3.1.26.-]
* XBP1 (139321645): (RefSeq) LOW QUALITY PROTEIN: X-box-binding protein 1 [K09027]
* ATF6B (139312095): (RefSeq) cyclic AMP-dependent transcription factor ATF-6 beta [K09049]
* ATF6 (139314916): (RefSeq) cyclic AMP-dependent transcription factor ATF-6 alpha isoform X1 [K09054]
* HSPH1 (139316981): heat shock protein 110kDa [K09485]
* HSPA4L (139320684): heat shock protein 110kDa [K09485]
* HYOU1 (139323147): hypoxia up-regulated 1 [K09486]
* HSP90B1 (139319820): heat shock protein 90kDa beta [K09487]
* HSPA5 (139326735): (RefSeq) endoplasmic reticulum chaperone BiP [K09490; EC 5.6.1.10]
* DNAJA1 (139313105): DnaJ homolog subfamily A member 1 [K09502]
* 139322173: DnaJ homolog subfamily A member 1 [K09502]
* DNAJA2 (139323778): DnaJ homolog subfamily A member 2 [K09503]
* DNAJB1 (139312542): DnaJ homolog subfamily B member 1 [K09507]
* DNAJB2 (139326291): DnaJ homolog subfamily B member 2 [K09508]
* 139327351: DnaJ homolog subfamily B member 2 [K09508]
* DNAJB11 (139318196): DnaJ homolog subfamily B member 11 [K09517]
* DNAJB12 (139318026): DnaJ homolog subfamily B member 12 [K09518]
* DNAJC3 (139317277): DnaJ homolog subfamily C member 3 [K09523]
* 139324262: DnaJ homolog subfamily C member 3 [K09523]
* DNAJC5G (139308565): DnaJ homolog subfamily C member 5 [K09525]
* DNAJC5 (139314547): DnaJ homolog subfamily C member 5 [K09525]
* DNAJC5B (139315783): DnaJ homolog subfamily C member 5 [K09525]
* DNAJC10 (139309848): DnaJ homolog subfamily C member 10 [K09530; EC 1.8.4.-]
* SEC63 (139308884): translocation protein SEC63 [K09540]
* CRYAA (139316648): crystallin, alpha A [K09541]
* HSPB6 (139320936): (RefSeq) heat shock protein beta-6 isoform X1 [K09542]
* CRYAB (139323045): (RefSeq) alpha-crystallin B chain [K09542]
* BAG2 (139308938): BCL2-associated athanogene 2 [K09556]
* STUB1 (139325361): STIP1 homology and U-box containing protein 1 [K09561; EC 2.3.2.27]
* P4HB (139312669): (RefSeq) protein disulfide-isomerase [K09580; EC 5.3.4.1]
* PDIA6 (139308964): protein disulfide-isomerase A6 [K09584; EC 5.3.4.1]
* ERP29 (139321650): endoplasmic reticulum protein 29 [K09586]
* LMAN1 (139313347): lectin, mannose-binding 1 [K10080]
* LMAN2 (139312391): lectin, mannose-binding 2 [K10082]
* EDEM1 (139312250): ER degradation enhancer, mannosidase alpha-like 1 [K10084]
* EDEM2 (139314343): ER degradation enhancer, mannosidase alpha-like 2 [K10085]
* EDEM3 (139314938): ER degradation enhancer, mannosidase alpha-like 3 [K10086]
* OS9 (139312839): protein OS-9 [K10088]
* FBXO2 (139326165): F-box protein 2 [K10099]
* 139326258: F-box protein 2 [K10099]
* 139326243: F-box only protein 6-like [K10100]
* UBE2G1 (139308501): ubiquitin-conjugating enzyme E2 G1 [K10575; EC 2.3.2.23]
* UBE2J1 (139308902): ubiquitin-conjugating enzyme E2 J1 [K10578; EC 2.3.2.23]
* UBE4B (139326182): ubiquitin conjugation factor E4 B [K10597; EC 2.3.2.27]
* SYVN1 (139321845): E3 ubiquitin-protein ligase synoviolin [K10601; EC 2.3.2.27]
* AMFR (139323535): E3 ubiquitin-protein ligase AMFR [K10636; EC 2.3.2.36]
* MARCHF6 (139314846): E3 ubiquitin-protein ligase MARCH6 [K10661; EC 2.3.2.27]
* RNF5 (139312069): E3 ubiquitin-protein ligase RNF5/185 [K10666; EC 2.3.2.27]
* RNF185 (139322037): E3 ubiquitin-protein ligase RNF5/185 [K10666; EC 2.3.2.27]
* RAD23A (139312993): UV excision repair protein RAD23 [K10839]
* RAD23B (139313143): UV excision repair protein RAD23 [K10839]
* ERO1A (139308203): ERO1-like protein alpha [K10950; EC 1.8.4.-]
* SEC61A1 (139312277): protein transport protein SEC61 subunit alpha [K10956]
* DERL1 (139314635): Derlin-1 [K11519]
* UGGT2 (139316476): UDP-glucose:glycoprotein glucosyltransferase [K11718; EC 2.4.1.-]
* UGGT1 (139317953): UDP-glucose:glycoprotein glucosyltransferase [K11718; EC 2.4.1.-]
* ATXN3 (139315249): ataxin-3 [K11863; EC 3.4.22.-]
* SEC62 (139318179): translocation protein SEC62 [K12275]
* RPN1 (139312278): dolichyl-diphosphooligosaccharide---protein glycosyltransferase subunit 1 (ribophorin I) [K12666]
* RPN2 (139315427): dolichyl-diphosphooligosaccharide---protein glycosyltransferase subunit 2 (ribophorin II) [K12667]
* DAD1 (139324666): dolichyl-diphosphooligosaccharide---protein glycosyltransferase subunit DAD1/OST2 [K12668]
* DDOST (139326045): dolichyl-diphosphooligosaccharide---protein glycosyltransferase subunit DDOST/WBP1 [K12670]
* SSR1 (139314814): translocon-associated protein subunit alpha [K13249]
* SSR2 (139322058): translocon-associated protein subunit beta [K13250]
* 139312540: transitional endoplasmic reticulum ATPase-like [K13525]
* VCP (139313391): (RefSeq) transitional endoplasmic reticulum ATPase isoform X1 [K13525]
* YOD1 (139315352): ubiquitin thioesterase OTU1 [K13719; EC 3.1.2.-]
* TXNDC5 (139314811): thioredoxin domain-containing protein 5 [K13984; EC 5.3.4.1]
* DERL2 (139308511): Derlin-2/3 [K13989]
* CKAP4 (139319649): cytoskeleton-associated protein 4 [K13999]
* SIL1 (139326033): nucleotide exchange factor SIL1 [K14001]
* PREB (139319095): prolactin regulatory element-binding protein [K14003]
* SEC13 (139309504): protein transport protein SEC13 [K14004]
* SEC31A (139320528): protein transport protein SEC31 [K14005]
* SEC23B (139313709): protein transport protein SEC23 [K14006]
* SEC23A (139314746): protein transport protein SEC23 [K14006]
* SEC24A (139312471): protein transport protein SEC24 [K14007]
* SEC24C (139318849): protein transport protein SEC24 [K14007]
* SEC24D (139320079): protein transport protein SEC24 [K14007]
* SEC24B (139320121): protein transport protein SEC24 [K14007]
* ERLEC1 (139319688): endoplasmic reticulum lectin 1 [K14008]
* BCAP31 (139312930): B-cell receptor-associated protein 31 [K14009]
* TRAM1 (139314706): translocating chain-associated membrane protein 1 [K14010]
* 139315435: translocating chain-associated membrane protein 1 [K14010]
* UBXN6 (139317543): UBX domain-containing protein 6 [K14011]
* NSFL1C (139315489): UBX domain-containing protein 1 [K14012]
* SVIP (139327659): small VCP/p97-interacting protein [K14014]
* NPLOC4 (139312695): nuclear protein localization protein 4 [K14015]
* UFD1 (139321664): ubiquitin fusion degradation protein 1 [K14016]
* PLAA (139311159): phospholipase A-2-activating protein [K14018]
* WFS1 (139320635): wolfamin [K14020]
* BAK1 (139315314): Bcl-2 homologous antagonist/killer [K14021]
* SELENOS (139323923): selenoprotein S [K14025]
* SEL1L2 (139308911): SEL1 protein [K14026]
* SEL1L (139315134): SEL1 protein [K14026]
* HERPUD1 (139323750): homocysteine-responsive endoplasmic reticulum-resident ubiquitin-like domain member 1 protein [K14027]
* TUSC3 (139320108): dolichyl-diphosphooligosaccharide---protein glycosyltransferase subunit MAGT1/TUSC3 [K19478]
* MAGT1 (139322546): dolichyl-diphosphooligosaccharide---protein glycosyltransferase subunit MAGT1/TUSC3 [K19478]
* MAN1B1 (139325768): endoplasmic reticulum Man9GlcNAc2 1,2-alpha-mannosidase [K23741; EC 3.2.1.209]
* UBXN4 (139318958): UBX domain-containing protein 1/4 [K24348]
* UBXN1 (139322030): UBX domain-containing protein 1/4 [K24348]
* UBXN2A (139308980): UBX domain-containing protein 2A [K24349]
* OSTC (139320163): oligosaccharyltransferase complex subunit OSTC [K26501]
* TMEM258 (139308438): transmembrane protein 258 [K26502]
* KRTCAP2 (139321875): dolichyl-diphosphooligosaccharide--protein glycosyltransferase subunit KCP2 [K28202]
